Organism: Vaginimicrobium propionicum Marseille-P3275T, genome GCF_900155645.1 (Actinomycetota); 6 of 10 orthologous groups of one pathway present.

- ThrA, Homoserine dehydrogenase (COG0460; EC 1.1.1.3): CZ356_RS01640 (WP_076388155.1, 433 aa)
- MetC, Cystathionine gamma-synthase (COG0626; EC 2.5.1.48): CZ356_RS07880 (WP_076389417.1, 390 aa)
- MET2, Homoserine O-acetyltransferase (COG2021; EC 2.3.1.31): CZ356_RS02160 (WP_076388333.1, 370 aa)
- MetH1, Methionine synthase I (cobalamin-dependent), methyltransferase domain (COG0646; EC 2.1.1.13): CZ356_RS02100 (WP_076388316.1, 1157 aa)
- MetH2, Methionine synthase I, cobalamin-binding domain (COG1410; EC 2.1.1.13): CZ356_RS02100 (WP_076388316.1, 1157 aa)
- MetK, S-adenosylmethionine synthetase (COG0192; EC 2.5.1.6): CZ356_RS02070 (WP_076388308.1, 396 aa), CZ356_RS02920 (WP_076388571.1, 396 aa)
Not found in this genome: MetA (COG1897), MET17 (COG2873), MetE (COG0620), MetK2 (COG1812)

Pathway or system: Methionine biosynthesis.
